A KEGG organism pathway
Organism: Enterobacter sichuanensis (Prokaryotes > Bacteria > Enterobacteria > Enterobacter)
The steps and any description are KEGG's general ones. This genome's genes are matched to them by orthology.

## Genes
C1N69_00410: NAD-dependent DNA ligase LigB [K01972; EC 6.5.1.2]
C1N69_00510: bifunctional DNA-formamidopyrimidine glycosylase/DNA-(apurinic or apyrimidinic site) lyase [K10563; EC 3.2.2.23, 4.2.99.18]
C1N69_00925: DNA-3-methyladenine glycosylase I [K01246; EC 3.2.2.20]
C1N69_06370: endonuclease VIII [K05522; EC 3.2.2.-, 4.2.99.18]
C1N69_09150: exodeoxyribonuclease III [K01142; EC 3.1.11.2]
C1N69_09880: endonuclease III [K10773; EC 3.2.2.-, 4.2.99.18]
C1N69_15075: DNA-3-methyladenine glycosylase 2 [K01247; EC 3.2.2.21]
C1N69_15455: deoxyribonuclease IV [K01151; EC 3.1.21.2]
ligA (C1N69_16330): NAD-dependent DNA ligase LigA [K01972; EC 6.5.1.2]
C1N69_17115: uracil-DNA glycosylase [K03648; EC 3.2.2.27]
C1N69_18750: single-stranded-DNA-specific exonuclease RecJ [K07462; EC 3.1.-.-]
C1N69_19035: adenine DNA glycosylase [K03575; EC 3.2.2.31]
C1N69_19590: G/U mismatch-specific DNA glycosylase [K03649; EC 3.2.2.28]
C1N69_22775: DNA polymerase I [K02335; EC 2.7.7.7]

The pathway described above: Base excision repair - Enterobacter sichuanensis
KEGG pathway esh03410
Class: Genetic Information Processing > Replication and repair

Base excision repair (BER) is the predominant DNA damage repair pathway for the processing of small base lesions, derived from oxidation and alkylation damages. BER is normally defined as DNA repair initiated by lesion-specific DNA glycosylases and completed by either of the two sub-pathways: short-patch BER where only one nucleotide is replaced and long-patch BER where 2-13 nucleotides are replaced. Each sub-pathway of BER relies on the formation of protein complexes that assemble at the site of the DNA lesion and facilitate repair in a coordinated fashion. This process of complex formation appears to provide an increase in specificity and efficiency to the BER pathway, thereby facilitating the maintenance of genome integrity by preventing the accumulation of highly toxic repair intermediates.
